Glutathione metabolism - Delftia acidovorans
KEGG pathway dac00480
Organism: Delftia acidovorans (Prokaryotes > Bacteria > Betaproteobacteria > Delftia)
Derived from the reference map by orthology, which does not show that the pathway is active here.
Class: Metabolism > Metabolism of other amino acids

[Glutathione biosynthesis, glutamate => glutathione (module M00118, complete in this genome)]
Step 1: L-Glutamate => gamma-L-Glutamyl-L-cysteine. ATP + L-Glutamate + L-Cysteine <=> ADP + Orthophosphate + gamma-L-Glutamyl-L-cysteine (R00894, EC 6.3.2.2). Catalysed by glutamate---cysteine ligase: Daci_2471, Daci_5997; glutamate---cysteine ligase / carboxylate-amine ligase: Daci_0718.
Step 2: gamma-L-Glutamyl-L-cysteine => Glutathione. ATP + gamma-L-Glutamyl-L-cysteine + Glycine <=> ADP + Orthophosphate + Glutathione (R00497, EC 6.3.2.3). Catalysed by glutathione synthase: Daci_5994.

[Further reactions]
* 5-Oxoproline => L-Glutamate. ATP + 5-Oxoproline + 2 H2O <=> ADP + Orthophosphate + L-Glutamate (R00251, EC 3.5.2.9). Catalysed by 5-oxoprolinase (ATP-hydrolysing): Daci_4976; 5-oxoprolinase (ATP-hydrolysing) subunit A: Daci_0005, Daci_5728.
* NADPH + Glutathione disulfide => NADP+ + Glutathione. 2 Glutathione + NADP+ <=> Glutathione disulfide + NADPH + H+ (R00115, EC 1.8.1.7). Catalysed by glutathione reductase (NADPH): Daci_2356.
* Glutathione => Glutathione disulfide. Hydrogen peroxide + 2 Glutathione <=> Glutathione disulfide + 2 H2O (R00274, EC 1.11.1.9). Catalysed by glutathione peroxidase: Daci_0889.
* Glutathione => Cys-Gly + L-Glutamate. Glutathione + H2O <=> Cys-Gly + L-Glutamate (R00494, EC 3.4.19.13). Catalysed by gamma-glutamyltranspeptidase / glutathione hydrolase: Daci_0780, Daci_1435, Daci_2120, Daci_3783, Daci_4564.
* Cys-Gly => Glycine + L-Cysteine. Cys-Gly + H2O <=> L-Cysteine + Glycine (R00899, EC 3.4.11.1, 3.4.11.2). Catalysed by leucyl aminopeptidase: Daci_3539, Daci_4427; aminopeptidase N: Daci_3264.
* Glutathione + L-Amino acid => (5-L-Glutamyl)-L-amino acid + Cys-Gly. Glutathione + L-Amino acid <=> Cys-Gly + (5-L-Glutamyl)-L-amino acid (R01262, EC 2.3.2.2). Catalysed by gamma-glutamyltranspeptidase / glutathione hydrolase: Daci_0780, Daci_1435, Daci_2120, Daci_3783, Daci_4564.
* RX + Glutathione => R-S-Glutathione. RX + Glutathione <=> Halide + R-S-Glutathione (R03522, EC 2.5.1.18). Catalysed by glutathione S-transferase: Daci_0044, Daci_0523, Daci_1259, Daci_1606, Daci_3101, Daci_3323, Daci_4576, Daci_4710, Daci_4837, Daci_5640, Daci_5702, Daci_5855, Daci_5977.
* R-S-Glutathione => R-S-Cysteinylglycine + L-Glutamate. R-S-Glutathione + H2O <=> R-S-Cysteinylglycine + L-Glutamate (R03916, EC 2.3.2.2). Catalysed by gamma-glutamyltranspeptidase / glutathione hydrolase: Daci_0780, Daci_1435, Daci_2120, Daci_3783, Daci_4564.
* R-S-Cysteinylglycine => S-Substituted L-cysteine + Glycine. R-S-Cysteinylglycine + H2O <=> S-Substituted L-cysteine + Glycine (R04951, EC 3.4.11.1, 3.4.11.2). Catalysed by leucyl aminopeptidase: Daci_3539, Daci_4427; aminopeptidase N: Daci_3264.
* Glutathione <=> Cys-Gly + 5-Oxoproline (R11861, EC 4.3.2.7). Catalysed by glutathione-specific gamma-glutamylcyclotransferase: Daci_3941.
* Glutathione => Glutathione disulfide. 2 Glutathione + ROOH <=> Glutathione disulfide + H2O + ROH (R12578, EC 1.11.1.27). Catalysed by glutaredoxin/glutathione-dependent peroxiredoxin: Daci_0401.
* NADP+ => NADPH. Isocitrate + NADP+ <=> 2-Oxoglutarate + CO2 + NADPH + H+ (R00267, EC 1.1.1.42). Catalysed by isocitrate dehydrogenase: Daci_3645, Daci_3661.
* NADP+ => NADPH. beta-D-Glucose 6-phosphate + NADP+ <=> D-Glucono-1,5-lactone 6-phosphate + NADPH + H+ (R02736, EC 1.1.1.363, 1.1.1.49). Catalysed by glucose-6-phosphate 1-dehydrogenase: Daci_5599.
* Putrescine => Spermidine. S-Adenosylmethioninamine + Putrescine <=> 5'-Methylthioadenosine + Spermidine (R01920, EC 2.5.1.16). Catalysed by spermidine synthase: Daci_0744, Daci_4785, Daci_5396.
* Cadaverine => Aminopropylcadaverine. S-Adenosylmethioninamine + Cadaverine <=> 5'-Methylthioadenosine + Aminopropylcadaverine (R08359, EC 2.5.1.16). Catalysed by spermidine synthase: Daci_0744, Daci_4785, Daci_5396.

[Modules complete in this genome]
* Glutathione biosynthesis, glutamate => glutathione (M00118)
